Glyoxylate cycle in Aquimarina spongiae

Class: Carbohydrate metabolism. Proteins placed by automatic annotation (unreviewed entries).

Sub-pathway: (S)-malate from isocitrate
Step 2 of 2: malate synthase (EC 2.3.3.9). Genes: SAMN04488508_108248 (A0A1M6J4V0)
  glyoxylate + acetyl-CoA + H2O = (S)-malate + CoA + H(+) [RHEA:18181]
